Organism: Candidatus Accumulibacter cognatus. Proteins placed by automatic annotation (unreviewed entries).

Member: phosphoenolpyruvate carboxykinase (GTP) (EC 4.1.1.32). Genes: pckG (AW06_001940, A0A080M6R5)
  oxaloacetate + GTP = phosphoenolpyruvate + GDP + CO2 [RHEA:10388]
Member: glucose-6-phosphate isomerase (EC 5.3.1.9). Genes: pgi (AW06_001359, A0A080MAM9)
  alpha-D-glucose 6-phosphate = beta-D-fructose 6-phosphate [RHEA:11816]
Member: triose-phosphate isomerase (EC 5.3.1.1). Genes: pgk/tpi_2 (AW06_003118, A0A080M3N7)
  D-glyceraldehyde 3-phosphate = dihydroxyacetone phosphate [RHEA:18585]

Pathway: gluconeogenesis (carbohydrate biosynthesis) in Candidatus Accumulibacter cognatus.
